Organism: Tenacibaculum aiptasiae. Proteins placed by automatic annotation (unreviewed entries).

Member: 3-hydroxyacyl-CoA dehydrogenase (EC 1.1.1.35). Genes: F7018_14735 (A0A7J5A9H9), F7018_15010 (A0A7J5AA15)
  a (3S)-3-hydroxyacyl-CoA + NAD(+) = a 3-oxoacyl-CoA + NADH + H(+) [RHEA:22432]

Pathway: fatty acid beta-oxidation (lipid metabolism) in Tenacibaculum aiptasiae.
